One subsystem of AGORA2 Fusobacterium mortiferum ATCC 9817, a genome-scale metabolic model of Fusobacterium mortiferum ATCC 9817, version 2.01: 10 reactions and 9 genes.

1. glutamate racemase, EC 5.1.1.3
   D-Glutamate ⇌ L-glutamate  (cytosol)
   Genes: 469616.3.552.peg
   MetaNetX MNXR31606

2. L-Alanine Transaminase, EC 2.6.1.2
   2-Oxoglutarate + L-alanine ⇌ L-glutamate + Pyruvate  (cytosol)
   Genes: 469616.3.1659.peg
   Rhea 19456; KEGG R00258; MetaNetX MNXR95698

3. Glutamine Synthetase, EC 6.3.1.2
   ATP + L-glutamate + Ammonium → ADP + L-glutamine + H+ + phosphate  (cytosol)
   Genes: 469616.3.583_19.peg
   Rhea 16172; KEGG R00253; MetaNetX MNXR100024

4. glutaminase, EC 1.4.1.13, 1.4.7.1, 3.5.1.2, 3.5.1.38, 4.3.3.6, 6.3.4.2, 6.3.5.2, 6.3.5.4, 6.3.5.5
   L-glutamine + H2O → L-glutamate + Ammonium  (cytosol)
   Genes: 469616.3.607.peg
   Rhea 15892; KEGG R00256; MetaNetX MNXR100030

5. glutamate dehydrogenase (NAD), EC 1.4.1.4
   L-glutamate + H2O + NAD+ → 2-Oxoglutarate + H+ + NADH + Ammonium  (cytosol)
   MetaNetX MNXR82979

6. 4-aminobutyrate transaminase, EC 2.6.1.19
   4-Aminobutanoate + 2-Oxoglutarate → L-glutamate + Succinic semialdehyde  (cytosol)

7. glutamate dehydrogenase (NADP), EC 1.4.1.4
   L-glutamate + H2O + NADP+ ⇌ 2-Oxoglutarate + H+ + NADPH + Ammonium  (cytosol)
   Genes: 469616.3.791_8.peg
   MetaNetX MNXR82980

8. L-Glutamate:NADP+ oxidoreductase (transaminating), EC 1.4.1.13
   2 L-glutamate + NADP+ ⇌ 2-Oxoglutarate + L-glutamine + H+ + NADPH  (cytosol)
   Genes: 469616.3.peg.1623 and 469616.3.peg.1939
   MetaNetX MNXR31609

9. glutamate synthase (NADH2), EC 1.4.1.13
   2-Oxoglutarate + L-glutamine + H+ + NADH → 2 L-glutamate + NAD+  (cytosol)
   Genes: 469616.3.1623_1.peg or 469616.3.1939_2.peg
   MetaNetX MNXR31608

10. glutamate synthase (NADPH), EC 1.4.1.13
   2-Oxoglutarate + L-glutamine + H+ + NADPH → 2 L-glutamate + NADP+  (cytosol)
   Genes: 469616.3.peg.1623 or 469616.3.peg.1939

Genes: 469616.3.1659.peg, 469616.3.583_19.peg, 469616.3.791_8.peg, 469616.3.607.peg, 469616.3.peg.1623, 469616.3.peg.1939, 469616.3.552.peg, 469616.3.1623_1.peg, 469616.3.1939_2.peg

Subsystem: Glutamate metabolism